# Dioxin degradation - Flavonifractor plautii
KEGG pathway fpla00621
Organism: Flavonifractor plautii (Prokaryotes > Bacteria > Clostridia > Flavonifractor)
Projected from a reference pathway through KEGG orthologs, so not all of it need apply to this organism.
Class: Metabolism > Xenobiotics biodegradation and metabolism

[Reactions]
2-Hydroxy-2,4-pentadienoate => 4-Hydroxy-2-oxopentanoate. 2-Hydroxy-2,4-pentadienoate + H2O <=> 4-Hydroxy-2-oxopentanoate (R02601, EC 4.2.1.80). Catalysed by 2-keto-4-pentenoate hydratase: A4U99_15560.
4-Hydroxy-2-oxopentanoate => Pyruvate + Acetaldehyde. Acetaldehyde + Pyruvate <=> 4-Hydroxy-2-oxopentanoate (R00750, EC 4.1.3.39). Catalysed by 4-hydroxy 2-oxovalerate aldolase: A4U99_15550.
Acetaldehyde => Acetyl-CoA. Acetaldehyde + CoA + NAD+ <=> Acetyl-CoA + NADH + H+ (R00228, EC 1.2.1.10). Catalysed by acetaldehyde dehydrogenase: A4U99_15555.
